Organism: Brassica rapa
Source: MapMan bin assignment (PLAZA 5.0)

Genes assigned to this bin (14):
BraA01t03434Z, BraA03t11695Z, BraA03t11702Z, BraA03t13853Z, BraA04t18806Z, BraA05t19465Z, BraA05t19490Z, BraA05t21570Z, BraA05t23023Z, BraA07t30157Z, BraA09t40711Z, BraA09t40903Z, BraA10t44966Z, BraSC132t45511Z

MapMan bin: Cell cycle organisation > cell cycle control > cyclin-dependent regulation > cyclin activities > cyclin (CYCP)
Identifier: 13.1.1.1.7
Parent bin: Cell cycle organisation > cell cycle control > cyclin-dependent regulation > cyclin activities
